Biotin biosynthesis in Lichtheimia corymbifera JMRC:FSU:9682

Class: Cofactor biosynthesis. Proteins placed by automatic annotation (unreviewed entries).

Other members. Genes: LCOR_03855.1 (A0A068RRN8), LCOR_09181.1 (A0A068SAM7)
